EMBL GEMs Imtechella halotolerans K1: Reactions with no subsystem
Organism: Imtechella halotolerans K1
19 reactions and 14 genes.

1. CYSS2, EC 2.5.1.47
   O-Acetyl-L-serine + Thiosulfate → Acetate + S-Sulfo-L-cysteine  (cytosol)
   Genes: WP_008240948.1

2. SCYSSL
   2 Reduced glutathione + S-Sulfo-L-cysteine ⇌ L-Cysteine + Oxidized glutathione + H+ + Sulfite  (cytosol)

3. Biomass reaction
   0.000215957 10-Formyltetrahydrofolate + 0.497466 L-Alanine + 0.000215957 S-Adenosyl-L-methionine + 0.286451 L-Arginine + 0.233442 L-Asparagine + 0.233442 L-Aspartate + 52.4155 ATP + 0.00504062 Calcium + 0.00504062 Chloride + 0.000557809 Coenzyme A + 9.68419e-05 Co2+ + 0.129292 CTP + 0.000686609 Cu2+ + 0.0886878 L-Cysteine + 0.0253397 DATP + 0.0261638 DCTP + 0.0261638 DGTP + 0.0253397 DTTP + 0.000215957 Flavin adenine dinucleotide oxidized + 0.00650293 Fe2+ + 0.00756142 Fe3+ + 0.254849 L-Glutamine + 0.254849 L-Glutamate + 0.59329 Glycine + 0.208303 GTP + 47.0666 H2O + 0.0917461 L-Histidine + 0.281354 L-Isoleucine + 0.189029 Potassium + 0.436303 L-Leucine + 0.332324 L-Lysine + 0.148832 L-Methionine + 0.00840103 Magnesium + 0.000215957 5,10-Methylenetetrahydrofolate + 0.000669178 Mn2+ + 9.68419e-05 Menaquinol 8 + 0.00177318 Nicotinamide adenine dinucleotide + 0.000432883 Nicotinamide adenine dinucleotide phosphate + 0.179414 L-Phenylalanine + 0.214074 L-Proline + 0.000215957 Pyridoxal 5'-phosphate + 0.000215957 Riboflavin + 0.208977 L-Serine + 0.004201 Sulfate + 0.000215957 5,6,7,8-Tetrahydrofolate + 0.000215957 Thiamine diphosphate + 0.245675 L-Threonine + 0.0550478 L-Tryptophan + 0.133541 L-Tyrosine + 0.0968419 Undecaprenyl-diphospho-N-acetylmuramoyl-(N-acetylglucosamine)-L-ala-D-glu-meso-2,6-diaminopimeloyl-D-ala-D-ala + 0.139553 UTP + 0.409798 L-Valine + 0.000330231 Zinc → 52.2462 ADP + 52.2462 H+ + 52.242 Phosphate + 0.749462 Diphosphate  (cytosol)

4. Cysteine transaminase irreversible, EC 2.6.1.3
   L-Glutamate + Mercaptopyruvate → 2-Oxoglutarate + L-Cysteine  (cytosol)
   Genes: WP_040488631.1

5. 3 hydroxyacyl CoA dehydratase  3 hydroxydodecanoyl CoA
   (S)-3-Hydroxydodecanoyl-CoA ⇌ H2O + Trans Dodec 2 enoyl CoA  (cytosol)
   Genes: WP_008236545.1

6. Glutathione peroxidase
   Oxidized glutathione + 2 H2O ⇌ 2 Reduced glutathione + Hydrogen peroxide  (extracellular space)
   Genes: WP_040488664.1

7. 3 hydroxyacyl CoA dehydrogenase  acetoacetyl CoA
   Acetoacetyl-CoA + H+ + Nicotinamide adenine dinucleotide - reduced ⇌ Nicotinamide adenine dinucleotide + S 3 Hydroxybutyryl CoA  (cytosol)
   Genes: WP_008238726.1 or WP_008238910.1

8. 3 hydroxyacyl CoA dehydratase  3 hydroxybutanoyl CoA
   S 3 Hydroxybutyryl CoA ⇌ Crotonoyl-CoA + H2O  (cytosol)
   Genes: WP_008236545.1

9. IMP cyclohydrolase, EC 3.5.4.10
   5-Formamido-1-(5-phospho-D-ribosyl)imidazole-4-carboxamide → H2O + IMP  (cytosol)
   Genes: WP_008237781.1

10. Acetohydroxy acid isomeroreductase, EC 1.1.1.86
   (S)-2-Acetolactate + H+ + Nicotinamide adenine dinucleotide phosphate - reduced → (R)-2,3-Dihydroxy-3-methylbutanoate + Nicotinamide adenine dinucleotide phosphate  (cytosol)
   Genes: WP_008241120.1

11. Nicotinate phosphoribosyltransferase
   Nicotinate D-ribonucleotide + Diphosphate ⇌ H+ + Nicotinate + 5-Phospho-alpha-D-ribose 1-diphosphate  (cytosol)

12. Phosphoglycerate kinase
   3-Phospho-D-glyceroyl phosphate + ADP ⇌ 3-Phospho-D-glycerate + ATP  (cytosol)
   Genes: WP_008236398.1

13. Phosphoglycerate mutase, EC 5.4.2.12
   3-Phospho-D-glycerate ⇌ D-Glycerate 2-phosphate  (cytosol)
   Genes: WP_008238438.1 or WP_008238736.1

14. Cystathionine g lyase
   H2O + L Cystathionine → 2-Oxobutanoate + L-Cysteine + Ammonium  (cytosol)
   Genes: WP_008236676.1

15. Cystathionine b lyase
   H2O + L Cystathionine → L-Homocysteine + Ammonium + Pyruvate  (cytosol)
   Genes: WP_008238820.1

16. Cystathionine b synthase
   L-Homocysteine + L-Serine → H2O + L Cystathionine  (cytosol)

17. Pyruvate synthase
   Coenzyme A + Pyruvate + Ferredoxin (oxidized form 4:2) ⇌ Acetyl-CoA + CO2 + H+ + Ferredoxin (reduced form 4:2)  (cytosol)

18. Hydroxymethylglutaryl CoA synthase (ir), EC 2.3.3.10
   Acetoacetyl-CoA + Acetyl-CoA + H2O → Coenzyme A + H+ + Hydroxymethylglutaryl CoA  (cytosol)

19. Hydroxymethylglutaryl CoA reductase (ir), EC 1.1.1.34
   2 H+ + 2 Nicotinamide adenine dinucleotide phosphate - reduced + Hydroxymethylglutaryl CoA → Coenzyme A + 2 Nicotinamide adenine dinucleotide phosphate + R Mevalonate  (cytosol)
   Genes: WP_008237742.1